Chromatin organisation > DNA methylation > RNA-directed DNA methylation (RdDM) pathway > RDR2-polymerase accessory protein (CLSY1/2)
Eragrostis curvula, MapMan bin assignment (PLAZA 5.0)

Identifier: 12.5.1.10
Parent bin: Chromatin organisation > DNA methylation > RNA-directed DNA methylation (RdDM) pathway

Genes assigned to this bin (2):
- EJB05_10403
- EJB05_56927
